Organism: Nothoprocta perdicaria. Proteins placed by automatic annotation (unreviewed entries).

Sub-pathway: dimethylallyl diphosphate from isopentenyl diphosphate
Step 1 of 1: isopentenyl-diphosphate Delta-isomerase (EC 5.3.3.2). Genes: LOC112944275 (A0A8C6YSE4)
  isopentenyl diphosphate = dimethylallyl diphosphate [RHEA:23284]

Pathway: dimethylallyl diphosphate biosynthesis (isoprenoid biosynthesis) in Nothoprocta perdicaria.
